Organism: Cenchrus purpureus
Source: MapMan bin assignment (PLAZA 5.0)

Genes assigned to this bin (6):
GWHGAORA003522, GWHGAORA031431, GWHGAORA031436, GWHGAORA038491, GWHGAORA038503, GWHGAORA044977

MapMan bin: RNA biosynthesis > RNA polymerase II-dependent transcription > transcription initiation > TFIIf basal transcription factor heterodimer > subunit beta
Identifier: 15.3.3.4.2
Parent bin: RNA biosynthesis > RNA polymerase II-dependent transcription > transcription initiation > TFIIf basal transcription factor heterodimer
